Carbohydrate-active enzymes of one genome, by CAZy family (locus or protein name [GenBank protein]).
Glycoside Hydrolases (GH) in 32 proteins; GlycosylTransferases (GT) in 48 proteins; Carbohydrate Esterases (CE) in 17 proteins; Auxiliary Activitys (AA) in 1 proteins; Carbohydrate-Binding Modules (CBM) in 4 proteins

GH2 (2): B1R94_13275 [AQT82798.1]; B1R94_05890 [AQT78893.1]
GH4 (1): B1R94_22295 [AQT81395.1]
GH6 (1): B1R94_28155 [AQT82286.1]
GH13 (5): B1R94_08085 [AQT82647.1]; B1R94_15505 [AQT80371.1]; B1R94_13615 [AQT80074.1]; B1R94_09165 [AQT79397.1]; B1R94_14210 [AQT80169.1]
GH15 (1): B1R94_09900 [AQT79518.1]
GH16 (2): B1R94_04610 [AQT78681.1]; B1R94_05725 [AQT82590.1]
GH18 (1): B1R94_17820 [AQT80722.1]
GH23 (1): B1R94_25945 [AQT81961.1]
GH27 (1): B1R94_27255 [AQT83151.1]
GH38 (1): B1R94_05030 [AQT82576.1]
GH39 (1): B1R94_22905 [AQT81491.1]
GH57 (1): B1R94_19080 [AQT80910.1]
GH63 (1): B1R94_29065 [AQT82427.1]
GH65 (1): B1R94_08365 [AQT82656.1]
GH76 (1): B1R94_03075 [AQT78439.1]
GH77 (1): B1R94_06905 [AQT79060.1]
GH178 (1): B1R94_12115 [AQT79855.1]
GH183 (2): B1R94_10365 [AQT82706.1]; B1R94_26570 [AQT82049.1]
GHnc (5): B1R94_09520 [AQT79458.1]; B1R94_09525 [AQT82682.1]; B1R94_27910 [AQT83168.1]; B1R94_22700 [AQT81459.1]; B1R94_08470 [AQT79295.1]
GT1 (7): B1R94_07585 [AQT82640.1]; B1R94_09370 [AQT79431.1]; B1R94_01550 [AQT82488.1]; B1R94_15650 [AQT80394.1]; B1R94_07690 [AQT79179.1]; B1R94_21550 [AQT81285.1]; B1R94_07605 [AQT79165.1]
GT2 (11): B1R94_05290 [AQT78796.1]; B1R94_27145 [AQT82137.1]; B1R94_22425 [AQT83021.1]; B1R94_04260 [AQT78627.1]; B1R94_26950 [AQT83145.1]; B1R94_25850 [AQT81943.1]; B1R94_03375 [AQT78488.1]; B1R94_24640 [AQT81755.1]; B1R94_27320 [AQT82167.1]; B1R94_11870 [AQT79818.1]; B1R94_21330 [AQT82992.1]
GT4 (12): B1R94_03925 [AQT78576.1]; B1R94_04940 [AQT78734.1]; B1R94_03900 [AQT82547.1]; B1R94_13495 [AQT82806.1]; B1R94_04470 [AQT78660.1]; B1R94_06960 [AQT79070.1]; B1R94_03965 [AQT78583.1]; B1R94_09650 [AQT82686.1]; B1R94_01510 [AQT82486.1]; B1R94_12125 [AQT79857.1]; B1R94_11090 [AQT79698.1]; B1R94_16795 [AQT80570.1]
GT4+GT4 (1): B1R94_03970 [AQT82548.1]
GT20 (1): B1R94_24735 [AQT81770.1]
GT35 (2): B1R94_13030 [AQT79995.1]; B1R94_08090 [AQT79237.1]
GT39 (1): B1R94_22845 [AQT81482.1]
GT51 (1): B1R94_27520 [AQT82194.1]
GT53 (3): B1R94_27195 [AQT82147.1]; B1R94_27200 [AQT82148.1]; B1R94_27205 [AQT82149.1]
GT81 (1): B1R94_06940 [AQT79067.1]
GT83 (1): B1R94_14945 [AQT80282.1]
GT85 (1): B1R94_27190 [AQT82146.1]
GT87 (2): B1R94_06740 [AQT82614.1]; B1R94_11130 [AQT79703.1]
GT119 (2): B1R94_11240 [AQT79717.1]; B1R94_00145 [AQT77987.1]
GT121 (1): B1R94_03945 [AQT78580.1]
GTnc (1): B1R94_16850 [AQT80578.1]
CE1 (5): B1R94_27290 [AQT82162.1]; B1R94_27880 [AQT82246.1]; B1R94_20470 [AQT81122.1]; B1R94_27300 [AQT82164.1]; B1R94_27295 [AQT82163.1]
CE4 (1): B1R94_06335 [AQT82603.1]
CE5 (8): B1R94_28060 [AQT82272.1]; B1R94_11095 [AQT79699.1]; B1R94_22535 [AQT81433.1]; B1R94_22530 [AQT81432.1]; B1R94_22525 [AQT81431.1]; B1R94_24765 [AQT81775.1]; B1R94_22520 [AQT81430.1]; B1R94_20335 [AQT81101.1]
CE9 (1): B1R94_27875 [AQT82245.1]
CE14 (2): B1R94_06260 [AQT78954.1]; B1R94_06825 [AQT79045.1]
AA10+CBM12 (1): B1R94_01130 [AQT78135.1]
CBM48+GH13 (2): B1R94_15510 [AQT80372.1]; B1R94_00750 [AQT78079.1]
CBM50 (1): B1R94_13960 [AQT80130.1]

Together, these records describe Mycolicibacterium litorale F4.